Organism: Candidozyma duobushaemuli. Proteins placed by automatic annotation (unreviewed entries).

Sub-pathway: L-alpha-aminoadipate from 2-oxoglutarate
Step 1 of 5: homocitrate synthase (EC 2.3.3.14). Genes: CXQ87_001980 (A0A2V1A7Q2), CXQ87_002867 (A0A2V1A9I5)
  acetyl-CoA + 2-oxoglutarate + H2O = (2R)-homocitrate + CoA + H(+) [RHEA:12929]
Step 3 of 5: homoaconitate hydratase (EC 4.2.1.36). Genes: CXQ87_000203 (A0A2V1AH46)
  (2R,3S)-homoisocitrate = cis-homoaconitate + H2O [RHEA:15485]

Sub-pathway: L-lysine from L-alpha-aminoadipate (fungal route)
Step 1 of 3: L-aminoadipate-semialdehyde dehydrogenase (EC 1.2.1.31); L-2-aminoadipate reductase (EC 1.2.1.95). Genes: CXQ87_001044 (A0A2V1AIH0)
  (S)-2-amino-6-oxohexanoate + NAD(+) + H2O = L-2-aminoadipate + NADH + 2 H(+) [RHEA:12308]
  (S)-2-amino-6-oxohexanoate + NADP(+) + H2O = L-2-aminoadipate + NADPH + 2 H(+) [RHEA:12304]
  (S)-2-amino-6-oxohexanoate + AMP + diphosphate + NADP(+) = L-2-aminoadipate + NADPH + ATP + H(+) [RHEA:46936]
Step 3 of 3: saccharopine dehydrogenase (NAD(+), L-lysine-forming) (EC 1.5.1.7). Genes: CXQ87_000983 (A0A2V1AJK8)
  L-saccharopine + NAD(+) + H2O = L-lysine + 2-oxoglutarate + NADH + H(+) [RHEA:12440]

Pathway: L-lysine biosynthesis via AAA pathway (amino-acid biosynthesis) in Candidozyma duobushaemuli.
